One subsystem of AGORA2 Metakosakonia massiliensis JC163, a genome-scale metabolic model of Metakosakonia massiliensis JC163, version 2.01: 190 reactions and 28 genes (part 1 of 2).
Reactions are grouped by the subsystem they have in other AGORA2 strains.

1. 14-methyl-hexa-decanoyl-ACP[acyl-carrier-protein] transferase, EC 2.3.1.180
   14-methyl-hexa-decanoyl-ACP + CoA ⇌ acyl carrier protein + fa12coa,Anteiso-C17:0 CoA Anteisoheptadecanoyl-CoA  (cytoplasm)
   Genes: Metakosakonia_massiliensis_JC163.RAST.CDS.1585 or Metakosakonia_massiliensis_JC163.RAST.CDS.4107

2. 2-methylbutanoyl-CoA[acyl-carrier-protein] transferase, EC 2.3.1.180
   2-methylbutanoyl-CoA(4-) + acyl carrier protein ⇌ 2-methylbutanoyl-ACP,2-methylbutyryl-ACP + CoA  (cytoplasm)
   Genes: Metakosakonia_massiliensis_JC163.RAST.CDS.4107 or Metakosakonia_massiliensis_JC163.RAST.CDS.1585

3. 12-methyl-tetra-decanoyl-ACP[acyl-carrier-protein] transferase, EC 2.3.1.180
   12-methyl-tetra-decanoyl-ACP + CoA ⇌ acyl carrier protein + fa4coa,Anteiso-C15:0 CoA Anteisopentadecanoyl-CoA  (cytoplasm)
   Genes: Metakosakonia_massiliensis_JC163.RAST.CDS.1585 or Metakosakonia_massiliensis_JC163.RAST.CDS.4107

4. 2-methylpropionyl-CoA[acyl-carrier-protein] transferase, EC 2.3.1.180
   acyl carrier protein + isobutyryl-CoA(4-) ⇌ 2-methylpropionyl-ACP,isobutyryl-ACP + CoA  (cytoplasm)
   Genes: Metakosakonia_massiliensis_JC163.RAST.CDS.1585 or Metakosakonia_massiliensis_JC163.RAST.CDS.4107

5. 14-methyl-pentadecanoyl-ACP[acyl-carrier-protein] transferase, EC 2.3.1.180
   14-methyl-pentadecanoyl-ACP + CoA ⇌ acyl carrier protein + fa6coa,Iso-C16:0 CoA Isohexadecanoyl-CoA  (cytoplasm)
   Genes: Metakosakonia_massiliensis_JC163.RAST.CDS.1585 or Metakosakonia_massiliensis_JC163.RAST.CDS.4107

6. 15-methyl-hexa-decanoyl-ACP[acyl-carrier-protein] transferase, EC 2.3.1.180
   15-methyl-hexa-decanoyl-ACP + CoA ⇌ acyl carrier protein + fa11coa, Iso-C17:0 CoA Isoheptadecanoyl-CoA  (cytoplasm)
   Genes: Metakosakonia_massiliensis_JC163.RAST.CDS.1585 or Metakosakonia_massiliensis_JC163.RAST.CDS.4107

7. 13-methyl-tetra-decanoyl-ACP[acyl-carrier-protein] transferase, EC 2.3.1.180
   13-methyl-tetra-decanoyl-ACP + CoA ⇌ acyl carrier protein + fa3coa,Iso-C15:0 CoA Isopentadecanoyl-CoA  (cytoplasm)
   Genes: Metakosakonia_massiliensis_JC163.RAST.CDS.1585 or Metakosakonia_massiliensis_JC163.RAST.CDS.4107

8. 12-methyl-tridecanoyl-ACP[acyl-carrier-protein] transferase, EC 2.3.1.180
   12-methyl-tridecanoyl-ACP + CoA ⇌ acyl carrier protein + fa1coa,Iso-C14:0 CoA Isotetradecanoyl-CoA  (cytoplasm)
   Genes: Metakosakonia_massiliensis_JC163.RAST.CDS.1585 or Metakosakonia_massiliensis_JC163.RAST.CDS.4107

9. 3-methylbutanoyl-CoA[acyl-carrier-protein] transferase, EC 2.3.1.180
   acyl carrier protein + Isovaleryl-CoA ⇌ 3-methylbutanoyl-ACP,isovaleryl-ACP + CoA  (cytoplasm)
   Genes: Metakosakonia_massiliensis_JC163.RAST.CDS.1585 or Metakosakonia_massiliensis_JC163.RAST.CDS.4107

10. hexadecanoyl-ACP[acyl-carrier-protein] transferase, EC 2.3.1.180
   CoA + Palmitoyl-ACP (n-C16:0ACP) ⇌ acyl carrier protein + Palmitoyl-CoA (n-C16:0CoA)  (cytoplasm)
   Genes: Metakosakonia_massiliensis_JC163.RAST.CDS.4107 or Metakosakonia_massiliensis_JC163.RAST.CDS.1585

11. stearyl-ACP[acyl-carrier-protein] transferase, EC 2.3.1.180
   CoA + Octadecanoyl-ACP (n-C18:0ACP) ⇌ acyl carrier protein + Stearoyl-CoA (n-C18:0CoA)  (cytoplasm)
   Genes: Metakosakonia_massiliensis_JC163.RAST.CDS.4107 or Metakosakonia_massiliensis_JC163.RAST.CDS.1585

12. tetradecanoyl-ACP[acyl-carrier-protein] transferase, EC 2.3.1.180
   CoA + Myristoyl-ACP (n-C14:0ACP) ⇌ acyl carrier protein + Tetradecanoyl-CoA (n-C14:0CoA)  (cytoplasm)
   Genes: Metakosakonia_massiliensis_JC163.RAST.CDS.1585 or Metakosakonia_massiliensis_JC163.RAST.CDS.4107

13. myristoyl-1-acylglycerol-3-phosphate O-acyltransferase, EC 2.3.1.51
   1-tetradecanoyl-sn-glycerol 3-phosphate + Tetradecanoyl-CoA (n-C14:0CoA) → CoA + 1,2-ditetradecanoyl-sn-glycerol 3-phosphate  (cytoplasm)
   Genes: Metakosakonia_massiliensis_JC163.RAST.CDS.2443

14. CDP-diacylglycerol synthetase (n-C14:0), EC 2.7.7.41
   CTP + H+ + 1,2-ditetradecanoyl-sn-glycerol 3-phosphate → CDP-1,2-ditetradecanoylglycerol + Diphosphate  (cytoplasm)
   Genes: Metakosakonia_massiliensis_JC163.RAST.CDS.1050 or Metakosakonia_massiliensis_JC163.RAST.CDS.3602

15. CDP-Diacylglycerol pyrophostatase (n-C14:0), EC 3.6.1.26
   CDP-1,2-ditetradecanoylglycerol + H2O → CMP + 2 H+ + 1,2-ditetradecanoyl-sn-glycerol 3-phosphate  (cytoplasm)
   Genes: Metakosakonia_massiliensis_JC163.RAST.CDS.4678

16. Phosphatidylglycerol synthase (n-C14:0), EC 2.7.8.5
   CDP-1,2-ditetradecanoylglycerol + Glycerol 3-phosphate → CMP + H+ + Phosphatidylglycerophosphate (ditetradecanoyl, n-C14:0)  (cytoplasm)
   Genes: Metakosakonia_massiliensis_JC163.RAST.CDS.707 or Metakosakonia_massiliensis_JC163.RAST.CDS.1049

17. phosphatidylglycerol phosphate phosphatase (n-C14:0), EC 3.1.3.27
   H2O + Phosphatidylglycerophosphate (ditetradecanoyl, n-C14:0) → Phosphatidylglycerol (ditetradecanoyl, n-C14:0) + phosphate  (cytoplasm)
   Genes: Metakosakonia_massiliensis_JC163.RAST.CDS.4395 or Metakosakonia_massiliensis_JC163.RAST.CDS.995

18. myristoyl-cardiolipin synthase, EC 2.7.8.-
   2 Phosphatidylglycerol (ditetradecanoyl, n-C14:0) ⇌ cardiolipin (tetratetradecanoyl, n-C14:0) + Glycerol  (cytoplasm)
   Genes: Metakosakonia_massiliensis_JC163.RAST.CDS.1924 or Metakosakonia_massiliensis_JC163.RAST.CDS.964

19. palmitoyl-cardiolipin synthase, EC 2.7.8.-
   2 Phosphatidylglycerol (dihexadecanoyl, n-C16:0) ⇌ cardiolipin (tetrahexadecanoyl, n-C16:0) + Glycerol  (cytoplasm)
   Genes: Metakosakonia_massiliensis_JC163.RAST.CDS.1924 or Metakosakonia_massiliensis_JC163.RAST.CDS.964

20. stearoyl-cardiolipin synthase, EC 2.7.8.-
   2 Phosphatidylglycerol (dioctadecanoyl, n-C18:0) ⇌ cardiolipin (tetraoctadecanoyl, n-C18:0) + Glycerol  (cytoplasm)
   Genes: Metakosakonia_massiliensis_JC163.RAST.CDS.1924 or Metakosakonia_massiliensis_JC163.RAST.CDS.964

21. anteisopentadecanoyl-cardiolipin synthase, EC 2.7.8.-
   2 Phosphatidylglycerol (12-methyl-tetradecanoyl, anteiso-C15) ⇌ cardiolipin (12-methyl-tetradecanoyl, anteiso-C15) + Glycerol  (cytoplasm)
   Genes: Metakosakonia_massiliensis_JC163.RAST.CDS.1924 or Metakosakonia_massiliensis_JC163.RAST.CDS.964

22. anteisoheptadecanoyl-cardiolipin synthase, EC 2.7.8.-
   2 Phosphatidylglycerol (14-methyl-hexadecanoyl, anteiso-C17) ⇌ cardiolipin (14-methyl-hexadecanoyl, anteiso-C17) + Glycerol  (cytoplasm)
   Genes: Metakosakonia_massiliensis_JC163.RAST.CDS.1924 or Metakosakonia_massiliensis_JC163.RAST.CDS.964

23. isotetradecanoyl-cardiolipin synthase, EC 2.7.8.-
   2 Phosphatidylglycerol (12-methyltridecanoyl, iso-C14) ⇌ cardiolipin (12-methyl-tridecanoyl, iso-C14) + Glycerol  (cytoplasm)
   Genes: Metakosakonia_massiliensis_JC163.RAST.CDS.964 or Metakosakonia_massiliensis_JC163.RAST.CDS.1924

24. isopentadecanoyl-cardiolipin synthase, EC 2.7.8.-
   2 Phosphatidylglycerol (13-methyltetradecanoyl, iso-C15) ⇌ cardiolipin (13-methyl-tetradecanoyl, iso-C15) + Glycerol  (cytoplasm)
   Genes: Metakosakonia_massiliensis_JC163.RAST.CDS.964 or Metakosakonia_massiliensis_JC163.RAST.CDS.1924

25. isohexadecanoyl-cardiolipin synthase, EC 2.7.8.-
   2 Phosphatidylglycerol (14-methylpentadecanoyl, iso-C16) ⇌ cardiolipin (14-methyl-pentadecanoyl, iso-C16) + Glycerol  (cytoplasm)
   Genes: Metakosakonia_massiliensis_JC163.RAST.CDS.1924 or Metakosakonia_massiliensis_JC163.RAST.CDS.964

26. isoheptadecanoyl-cardiolipin synthase, EC 2.7.8.-
   2 Phosphatidylglycerol (15-methyl-hexadecanoyl, iso-C17) ⇌ cardiolipin (15-methyl-hexadecanoyl, iso-C17) + Glycerol  (cytoplasm)
   Genes: Metakosakonia_massiliensis_JC163.RAST.CDS.964 or Metakosakonia_massiliensis_JC163.RAST.CDS.1924

27. Glycerol dehydrogenase, EC 1.1.1.6
   Glycerol + NAD+ → glycerone + H+ + NADH  (cytoplasm)
   Genes: Metakosakonia_massiliensis_JC163.RAST.CDS.45 or Metakosakonia_massiliensis_JC163.RAST.CDS.2095 or Metakosakonia_massiliensis_JC163.RAST.CDS.4708

28. dihydroxyacetone kinase, EC 2.7.1.29
   ATP + glycerone → ADP + Dihydroxyacetone phosphate + H+  (cytoplasm)
   Genes: Metakosakonia_massiliensis_JC163.RAST.CDS.3239

29. Alkaline Phosphatase, EC 3.1.3.1
   Dihydroxyacetone phosphate + H2O → glycerone + phosphate  (cytoplasm)
   Genes: Metakosakonia_massiliensis_JC163.RAST.CDS.4347

30. Glycerol-3-Phosphate Dehydrogenase (NAD), EC 1.1.1.94
   Glycerol 3-phosphate + NAD+ ⇌ Dihydroxyacetone phosphate + H+ + NADH  (cytoplasm)
   Genes: Metakosakonia_massiliensis_JC163.RAST.CDS.3707

31. Glycerol Kinase, EC 2.7.1.30
   ATP + Glycerol → ADP + Glycerol 3-phosphate + H+  (cytoplasm)
   Genes: Metakosakonia_massiliensis_JC163.RAST.CDS.4680

32. glycerol-3-phosphate acyltransferase (C12:0), EC 2.3.1.15
   Dodecanoyl-ACP (n-C12:0ACP) + Glycerol 3-phosphate → 1-acyl-sn-glycerol 3-phosphate(2-) + acyl carrier protein  (cytoplasm)
   Genes: Metakosakonia_massiliensis_JC163.RAST.CDS.3013 or (unknown gene and Metakosakonia_massiliensis_JC163.RAST.CDS.1587)

33. 1-tetradecanoyl-sn-glycerol 3-phosphate O-acyltransferase (n-C12:0), EC 2.3.1.51
   1-acyl-sn-glycerol 3-phosphate(2-) + Dodecanoyl-ACP (n-C12:0ACP) → acyl carrier protein + 1,2-didodecanoyl-sn-glycerol 3-phosphate  (cytoplasm)
   Genes: Metakosakonia_massiliensis_JC163.RAST.CDS.2443

34. CDP-diacylglycerol synthetase (n-C12:0), EC 2.7.7.41
   CTP + H+ + 1,2-didodecanoyl-sn-glycerol 3-phosphate → CDP-1,2-didodecanoylglycerol + Diphosphate  (cytoplasm)
   Genes: Metakosakonia_massiliensis_JC163.RAST.CDS.1050 or Metakosakonia_massiliensis_JC163.RAST.CDS.3602

35. CDP-Diacylglycerol pyrophostatase (n-C12:0), EC 3.6.1.26
   CDP-1,2-didodecanoylglycerol + H2O → CMP + 2 H+ + 1,2-didodecanoyl-sn-glycerol 3-phosphate  (cytoplasm)
   Genes: Metakosakonia_massiliensis_JC163.RAST.CDS.4678

36. Phosphatidylglycerol synthase (n-C12:0), EC 2.7.8.5
   CDP-1,2-didodecanoylglycerol + Glycerol 3-phosphate → CMP + H+ + Phosphatidylglycerophosphate (didodecanoyl, n-C12:0)  (cytoplasm)
   Genes: Metakosakonia_massiliensis_JC163.RAST.CDS.1049 or Metakosakonia_massiliensis_JC163.RAST.CDS.707

37. phosphatidylglycerol phosphate phosphatase (n-C14:0), EC 3.1.3.27
   H2O + Phosphatidylglycerophosphate (didodecanoyl, n-C12:0) → Phosphatidylglycerol (didodecanoyl, n-C12:0) + phosphate  (cytoplasm)
   Genes: Metakosakonia_massiliensis_JC163.RAST.CDS.4395 or Metakosakonia_massiliensis_JC163.RAST.CDS.995

38. Phosphatidylserine syntase (n-C12:0), EC 2.7.8.8
   CDP-1,2-didodecanoylglycerol + L-serine → CMP + H+ + phosphatidylserine (didodecanoyl, n-C12:0)  (cytoplasm)
   Genes: Metakosakonia_massiliensis_JC163.RAST.CDS.4

39. Phosphatidylserine decarboxylase (n-C12:0), EC 4.1.1.65
   H+ + phosphatidylserine (didodecanoyl, n-C12:0) → CO2 + phosphatidylethanolamine (didodecanoyl, n-C12:0)  (cytoplasm)
   Genes: Metakosakonia_massiliensis_JC163.RAST.CDS.3111 or Metakosakonia_massiliensis_JC163.RAST.CDS.3112

40. Lysophospholipase L1 (2-acylglycerophosphotidate, n-C12:0), EC 3.1.1.5
   1-acyl-sn-glycerol 3-phosphate(2-) + H2O → laurate + Glycerol 3-phosphate + H+  (cytoplasm)
   Genes: Metakosakonia_massiliensis_JC163.RAST.CDS.4777

41. glycerol-3-phosphate acyltransferase (C14:0), EC 2.3.1.15
   Glycerol 3-phosphate + Myristoyl-ACP (n-C14:0ACP) → 1-tetradecanoyl-sn-glycerol 3-phosphate + acyl carrier protein  (cytoplasm)
   Genes: Metakosakonia_massiliensis_JC163.RAST.CDS.3013 or (unknown gene and Metakosakonia_massiliensis_JC163.RAST.CDS.1587)

42. 1-tetradecanoyl-sn-glycerol 3-phosphate O-acyltransferase (n-C14:0), EC 2.3.1.51
   1-tetradecanoyl-sn-glycerol 3-phosphate + Myristoyl-ACP (n-C14:0ACP) → acyl carrier protein + 1,2-ditetradecanoyl-sn-glycerol 3-phosphate  (cytoplasm)
   Genes: Metakosakonia_massiliensis_JC163.RAST.CDS.2443

43. Lysophospholipase L1 (2-acylglycerophosphotidate, n-C14:0), EC 3.1.1.5
   1-tetradecanoyl-sn-glycerol 3-phosphate + H2O → Glycerol 3-phosphate + H+ + tetradecanoate (n-C14:0)  (cytoplasm)
   Genes: Metakosakonia_massiliensis_JC163.RAST.CDS.4777

44. glycerol-3-phosphate acyltransferase (C14:1), EC 2.3.1.15
   Glycerol 3-phosphate + cis-tetradec-7-enoyl-[acyl-carrier protein] (n-C14:1) → 1-tetradec-7-enoyl-sn-glycerol 3-phosphate + acyl carrier protein  (cytoplasm)
   Genes: Metakosakonia_massiliensis_JC163.RAST.CDS.3013 or (unknown gene and Metakosakonia_massiliensis_JC163.RAST.CDS.1587)

45. 1-tetradec-7-enoyl-sn-glycerol 3-phosphate O-acyltransferase (n-C14:1), EC 2.3.1.51
   1-tetradec-7-enoyl-sn-glycerol 3-phosphate + cis-tetradec-7-enoyl-[acyl-carrier protein] (n-C14:1) → acyl carrier protein + 1,2-ditetradec-7-enoyl-sn-glycerol 3-phosphate  (cytoplasm)
   Genes: Metakosakonia_massiliensis_JC163.RAST.CDS.2443

46. CDP-diacylglycerol synthetase (n-C14:1), EC 2.7.7.41
   CTP + H+ + 1,2-ditetradec-7-enoyl-sn-glycerol 3-phosphate → CDP-1,2-ditetradec-7-enoylglycerol + Diphosphate  (cytoplasm)
   Genes: Metakosakonia_massiliensis_JC163.RAST.CDS.1050 or Metakosakonia_massiliensis_JC163.RAST.CDS.3602

47. CDP-Diacylglycerol pyrophostatase (n-C14:1), EC 3.6.1.26
   CDP-1,2-ditetradec-7-enoylglycerol + H2O → CMP + 2 H+ + 1,2-ditetradec-7-enoyl-sn-glycerol 3-phosphate  (cytoplasm)
   Genes: Metakosakonia_massiliensis_JC163.RAST.CDS.4678

48. Phosphatidylglycerol synthase (n-C14:1), EC 2.7.8.5
   CDP-1,2-ditetradec-7-enoylglycerol + Glycerol 3-phosphate → CMP + H+ + Phosphatidylglycerophosphate (ditetradec-7-enoyl, n-C14:1)  (cytoplasm)
   Genes: Metakosakonia_massiliensis_JC163.RAST.CDS.1049 or Metakosakonia_massiliensis_JC163.RAST.CDS.707

49. phosphatidylglycerol phosphate phosphatase (n-C14:1), EC 3.1.3.27
   H2O + Phosphatidylglycerophosphate (ditetradec-7-enoyl, n-C14:1) → Phosphatidylglycerol (ditetradec-7-enoyl, n-C14:1) + phosphate  (cytoplasm)
   Genes: Metakosakonia_massiliensis_JC163.RAST.CDS.4395 or Metakosakonia_massiliensis_JC163.RAST.CDS.995

50. Phosphatidylserine syntase (n-C14:1), EC 2.7.8.8
   CDP-1,2-ditetradec-7-enoylglycerol + L-serine → CMP + H+ + phosphatidylserine (ditetradec-7-enoyl, n-C14:1)  (cytoplasm)
   Genes: Metakosakonia_massiliensis_JC163.RAST.CDS.4

51. Phosphatidylserine decarboxylase (n-C14:1), EC 4.1.1.65
   H+ + phosphatidylserine (ditetradec-7-enoyl, n-C14:1) → CO2 + phosphatidylethanolamine (ditetradec-7-enoyl, n-C14:1)  (cytoplasm)
   Genes: Metakosakonia_massiliensis_JC163.RAST.CDS.3112 or Metakosakonia_massiliensis_JC163.RAST.CDS.3111

52. Lysophospholipase L1 (2-acylglycerophosphotidate, n-C14:1), EC 3.1.1.5
   1-tetradec-7-enoyl-sn-glycerol 3-phosphate + H2O → Glycerol 3-phosphate + H+ + tetradecenoate (n-C14:1)  (cytoplasm)
   Genes: Metakosakonia_massiliensis_JC163.RAST.CDS.4777

53. glycerol-3-phosphate acyltransferase (C16:0), EC 2.3.1.15
   Glycerol 3-phosphate + Palmitoyl-ACP (n-C16:0ACP) → 1-hexadecanoyl-sn-glycerol 3-phosphate + acyl carrier protein  (cytoplasm)
   Genes: Metakosakonia_massiliensis_JC163.RAST.CDS.3013 or (Metakosakonia_massiliensis_JC163.RAST.CDS.1587 and unknown gene)

54. palmitoyl-1-acylglycerol-3-phosphate O-acyltransferase, EC 2.3.1.51
   1-hexadecanoyl-sn-glycerol 3-phosphate + Palmitoyl-CoA (n-C16:0CoA) → CoA + 1,2-dihexadecanoyl-sn-glycerol 3-phosphate  (cytoplasm)
   Genes: Metakosakonia_massiliensis_JC163.RAST.CDS.2443

55. CDP-diacylglycerol synthetase (n-C16:0), EC 2.7.7.41
   CTP + H+ + 1,2-dihexadecanoyl-sn-glycerol 3-phosphate → CDP-1,2-dihexadecanoylglycerol + Diphosphate  (cytoplasm)
   Genes: Metakosakonia_massiliensis_JC163.RAST.CDS.3602 or Metakosakonia_massiliensis_JC163.RAST.CDS.1050

56. CDP-Diacylglycerol pyrophostatase (n-C16:0), EC 3.6.1.26
   CDP-1,2-dihexadecanoylglycerol + H2O → CMP + 2 H+ + 1,2-dihexadecanoyl-sn-glycerol 3-phosphate  (cytoplasm)
   Genes: Metakosakonia_massiliensis_JC163.RAST.CDS.4678

57. Phosphatidylglycerol synthase (n-C16:0), EC 2.7.8.5
   CDP-1,2-dihexadecanoylglycerol + Glycerol 3-phosphate → CMP + H+ + Phosphatidylglycerophosphate (dihexadecanoyl, n-C16:0)  (cytoplasm)
   Genes: Metakosakonia_massiliensis_JC163.RAST.CDS.707 or Metakosakonia_massiliensis_JC163.RAST.CDS.1049

58. phosphatidylglycerol phosphate phosphatase (n-C16:0), EC 3.1.3.27
   H2O + Phosphatidylglycerophosphate (dihexadecanoyl, n-C16:0) → Phosphatidylglycerol (dihexadecanoyl, n-C16:0) + phosphate  (cytoplasm)
   Genes: Metakosakonia_massiliensis_JC163.RAST.CDS.4395 or Metakosakonia_massiliensis_JC163.RAST.CDS.995

59. Phosphatidylserine syntase (n-C16:0), EC 2.7.8.8
   CDP-1,2-dihexadecanoylglycerol + L-serine → CMP + H+ + phosphatidylserine (dihexadecanoyl, n-C16:0)  (cytoplasm)
   Genes: Metakosakonia_massiliensis_JC163.RAST.CDS.4

60. Phosphatidylserine decarboxylase (n-C16:0), EC 4.1.1.65
   H+ + phosphatidylserine (dihexadecanoyl, n-C16:0) → CO2 + phosphatidylethanolamine (dihexadecanoyl, n-C16:0)  (cytoplasm)
   Genes: Metakosakonia_massiliensis_JC163.RAST.CDS.3112 or Metakosakonia_massiliensis_JC163.RAST.CDS.3111

61. 1-hexadecanoyl-sn-glycerol 3-phosphate O-acyltransferase (n-C16:0), EC 2.3.1.51
   1-hexadecanoyl-sn-glycerol 3-phosphate + Palmitoyl-ACP (n-C16:0ACP) → acyl carrier protein + 1,2-dihexadecanoyl-sn-glycerol 3-phosphate  (cytoplasm)
   Genes: Metakosakonia_massiliensis_JC163.RAST.CDS.2443

62. Lysophospholipase L1 (2-acylglycerophosphotidate, n-C16:0), EC 3.1.1.5
   1-hexadecanoyl-sn-glycerol 3-phosphate + H2O → Glycerol 3-phosphate + H+ + Hexadecanoate (n-C16:0)  (cytoplasm)
   Genes: Metakosakonia_massiliensis_JC163.RAST.CDS.4777

63. glycerol-3-phosphate acyltransferase (C16:1), EC 2.3.1.15
   Glycerol 3-phosphate + cis-hexadec-9-enoyl-[acyl-carrier protein] (n-C16:1) → 1-hexadec-9-enoyl-sn-glycerol 3-phosphate + acyl carrier protein  (cytoplasm)
   Genes: Metakosakonia_massiliensis_JC163.RAST.CDS.3013 or (unknown gene and Metakosakonia_massiliensis_JC163.RAST.CDS.1587)

64. 1-hexadec-7-enoyl-sn-glycerol 3-phosphate O-acyltransferase (n-C16:1), EC 2.3.1.51
   1-hexadec-9-enoyl-sn-glycerol 3-phosphate + cis-hexadec-9-enoyl-[acyl-carrier protein] (n-C16:1) → acyl carrier protein + 1,2-dihexadec-9-enoyl-sn-glycerol 3-phosphate  (cytoplasm)
   Genes: Metakosakonia_massiliensis_JC163.RAST.CDS.2443

65. CDP-diacylglycerol synthetase (n-C16:1), EC 2.7.7.41
   CTP + H+ + 1,2-dihexadec-9-enoyl-sn-glycerol 3-phosphate → CDP-1,2-dihexadec-9-enoylglycerol + Diphosphate  (cytoplasm)
   Genes: Metakosakonia_massiliensis_JC163.RAST.CDS.3602 or Metakosakonia_massiliensis_JC163.RAST.CDS.1050

66. CDP-Diacylglycerol pyrophostatase (n-C16:1), EC 3.6.1.26
   CDP-1,2-dihexadec-9-enoylglycerol + H2O → CMP + 2 H+ + 1,2-dihexadec-9-enoyl-sn-glycerol 3-phosphate  (cytoplasm)
   Genes: Metakosakonia_massiliensis_JC163.RAST.CDS.4678

67. Phosphatidylglycerol synthase (n-C16:1), EC 2.7.8.5
   CDP-1,2-dihexadec-9-enoylglycerol + Glycerol 3-phosphate → CMP + H+ + Phosphatidylglycerophosphate (dihexadec-9-enoyl, n-C16:1)  (cytoplasm)
   Genes: Metakosakonia_massiliensis_JC163.RAST.CDS.1049 or Metakosakonia_massiliensis_JC163.RAST.CDS.707

68. phosphatidylglycerol phosphate phosphatase (n-C16:1), EC 3.1.3.27
   H2O + Phosphatidylglycerophosphate (dihexadec-9-enoyl, n-C16:1) → Phosphatidylglycerol (dihexadec-9-enoyl, n-C16:1) + phosphate  (cytoplasm)
   Genes: Metakosakonia_massiliensis_JC163.RAST.CDS.4395 or Metakosakonia_massiliensis_JC163.RAST.CDS.995

69. Phosphatidylserine syntase (n-C16:1), EC 2.7.8.8
   CDP-1,2-dihexadec-9-enoylglycerol + L-serine → CMP + H+ + phosphatidylserine (dihexadec-9-enoyl, n-C16:1)  (cytoplasm)
   Genes: Metakosakonia_massiliensis_JC163.RAST.CDS.4

70. Phosphatidylserine decarboxylase (n-C16:1), EC 4.1.1.65
   H+ + phosphatidylserine (dihexadec-9-enoyl, n-C16:1) → CO2 + phosphatidylethanolamine (dihexadec-9enoyl, n-C16:1)  (cytoplasm)
   Genes: Metakosakonia_massiliensis_JC163.RAST.CDS.3111 or Metakosakonia_massiliensis_JC163.RAST.CDS.3112

71. Lysophospholipase L1 (2-acylglycerophosphotidate, n-C16:1), EC 3.1.1.5
   1-hexadec-9-enoyl-sn-glycerol 3-phosphate + H2O → Glycerol 3-phosphate + H+ + Hexadecenoate (n-C16:1)  (cytoplasm)
   Genes: Metakosakonia_massiliensis_JC163.RAST.CDS.4777

72. glycerol-3-phosphate acyltransferase (C18:0), EC 2.3.1.15
   Glycerol 3-phosphate + Octadecanoyl-ACP (n-C18:0ACP) → 1-octadecanoyl-sn-glycerol 3-phosphate + acyl carrier protein  (cytoplasm)
   Genes: Metakosakonia_massiliensis_JC163.RAST.CDS.3013 or (unknown gene and Metakosakonia_massiliensis_JC163.RAST.CDS.1587)

73. stearoyl-1-acylglycerol-3-phosphate O-acyltransferase, EC 2.3.1.51
   1-octadecanoyl-sn-glycerol 3-phosphate + Stearoyl-CoA (n-C18:0CoA) → CoA + 1,2-dioctadecanoyl-sn-glycerol 3-phosphate  (cytoplasm)
   Genes: Metakosakonia_massiliensis_JC163.RAST.CDS.2443

74. CDP-diacylglycerol synthetase (n-C18:0), EC 2.7.7.41
   CTP + H+ + 1,2-dioctadecanoyl-sn-glycerol 3-phosphate → CDP-1,2-dioctadecanoylglycerol + Diphosphate  (cytoplasm)
   Genes: Metakosakonia_massiliensis_JC163.RAST.CDS.1050 or Metakosakonia_massiliensis_JC163.RAST.CDS.3602

75. CDP-Diacylglycerol pyrophostatase (n-C18:0), EC 3.6.1.26
   CDP-1,2-dioctadecanoylglycerol + H2O → CMP + 2 H+ + 1,2-dioctadecanoyl-sn-glycerol 3-phosphate  (cytoplasm)
   Genes: Metakosakonia_massiliensis_JC163.RAST.CDS.4678

76. Phosphatidylglycerol synthase (n-C18:0), EC 2.7.8.5
   CDP-1,2-dioctadecanoylglycerol + Glycerol 3-phosphate → CMP + H+ + Phosphatidylglycerophosphate (dioctadecanoyl, n-C18:0)  (cytoplasm)
   Genes: Metakosakonia_massiliensis_JC163.RAST.CDS.707 or Metakosakonia_massiliensis_JC163.RAST.CDS.1049

77. phosphatidylglycerol phosphate phosphatase (n-C18:0), EC 3.1.3.27
   H2O + Phosphatidylglycerophosphate (dioctadecanoyl, n-C18:0) → Phosphatidylglycerol (dioctadecanoyl, n-C18:0) + phosphate  (cytoplasm)
   Genes: Metakosakonia_massiliensis_JC163.RAST.CDS.4395 or Metakosakonia_massiliensis_JC163.RAST.CDS.995

78. Phosphatidylserine syntase (n-C18:0), EC 2.7.8.8
   CDP-1,2-dioctadecanoylglycerol + L-serine → CMP + H+ + phosphatidylserine (dioctadecanoyl, n-C18:0)  (cytoplasm)
   Genes: Metakosakonia_massiliensis_JC163.RAST.CDS.4

79. Phosphatidylserine decarboxylase (n-C18:0), EC 4.1.1.65
   H+ + phosphatidylserine (dioctadecanoyl, n-C18:0) → CO2 + phosphatidylethanolamine (dioctadecanoyl, n-C18:0)  (cytoplasm)
   Genes: Metakosakonia_massiliensis_JC163.RAST.CDS.3112 or Metakosakonia_massiliensis_JC163.RAST.CDS.3111

80. 1-octadecanoyl-sn-glycerol 3-phosphate O-acyltransferase (n-C18:0), EC 2.3.1.51
   1-octadecanoyl-sn-glycerol 3-phosphate + Octadecanoyl-ACP (n-C18:0ACP) → acyl carrier protein + 1,2-dioctadecanoyl-sn-glycerol 3-phosphate  (cytoplasm)
   Genes: Metakosakonia_massiliensis_JC163.RAST.CDS.2443

81. Lysophospholipase L1 (2-acylglycerophosphotidate, n-C18:0), EC 3.1.1.5
   1-octadecanoyl-sn-glycerol 3-phosphate + H2O → Glycerol 3-phosphate + H+ + octadecanoate (n-C18:0)  (cytoplasm)
   Genes: Metakosakonia_massiliensis_JC163.RAST.CDS.4777

82. glycerol-3-phosphate acyltransferase (C18:1), EC 2.3.1.15
   Glycerol 3-phosphate + cis-octadec-11-enoyl-[acyl-carrier protein] (n-C18:1) → 1-octadec-11-enoyl-sn-glycerol 3-phosphate + acyl carrier protein  (cytoplasm)
   Genes: Metakosakonia_massiliensis_JC163.RAST.CDS.3013 or (Metakosakonia_massiliensis_JC163.RAST.CDS.1587 and unknown gene)

83. 1-octadec-7-enoyl-sn-glycerol 3-phosphate O-acyltransferase (n-C18:1), EC 2.3.1.51
   1-octadec-11-enoyl-sn-glycerol 3-phosphate + cis-octadec-11-enoyl-[acyl-carrier protein] (n-C18:1) → acyl carrier protein + 1,2-dioctadec-11-enoyl-sn-glycerol 3-phosphate  (cytoplasm)
   Genes: Metakosakonia_massiliensis_JC163.RAST.CDS.2443

84. CDP-diacylglycerol synthetase (n-C18:1), EC 2.7.7.41
   CTP + H+ + 1,2-dioctadec-11-enoyl-sn-glycerol 3-phosphate → CDP-1,2-dioctadec-11-enoylglycerol + Diphosphate  (cytoplasm)
   Genes: Metakosakonia_massiliensis_JC163.RAST.CDS.3602 or Metakosakonia_massiliensis_JC163.RAST.CDS.1050

85. CDP-Diacylglycerol pyrophostatase (n-C18:1), EC 3.6.1.26
   CDP-1,2-dioctadec-11-enoylglycerol + H2O → CMP + 2 H+ + 1,2-dioctadec-11-enoyl-sn-glycerol 3-phosphate  (cytoplasm)
   Genes: Metakosakonia_massiliensis_JC163.RAST.CDS.4678

86. Phosphatidylglycerol synthase (n-C18:1), EC 2.7.8.5
   CDP-1,2-dioctadec-11-enoylglycerol + Glycerol 3-phosphate → CMP + H+ + Phosphatidylglycerophosphate (dioctadec-11-enoyl, n-C18:1)  (cytoplasm)
   Genes: Metakosakonia_massiliensis_JC163.RAST.CDS.707 or Metakosakonia_massiliensis_JC163.RAST.CDS.1049

87. phosphatidylglycerol phosphate phosphatase (n-C18:1), EC 3.1.3.27
   H2O + Phosphatidylglycerophosphate (dioctadec-11-enoyl, n-C18:1) → Phosphatidylglycerol (dioctadec-11-enoyl, n-C18:1) + phosphate  (cytoplasm)
   Genes: Metakosakonia_massiliensis_JC163.RAST.CDS.4395 or Metakosakonia_massiliensis_JC163.RAST.CDS.995

88. Phosphatidylserine syntase (n-C18:1), EC 2.7.8.8
   CDP-1,2-dioctadec-11-enoylglycerol + L-serine → CMP + H+ + phosphatidylserine (dioctadec-11-enoyl, n-C18:1)  (cytoplasm)
   Genes: Metakosakonia_massiliensis_JC163.RAST.CDS.4

89. Phosphatidylserine decarboxylase (n-C18:1), EC 4.1.1.65
   H+ + phosphatidylserine (dioctadec-11-enoyl, n-C18:1) → CO2 + phosphatidylethanolamine (dioctadec-11-enoyl, n-C18:1)  (cytoplasm)
   Genes: Metakosakonia_massiliensis_JC163.RAST.CDS.3112 or Metakosakonia_massiliensis_JC163.RAST.CDS.3111

90. Lysophospholipase L1 (2-acylglycerophosphotidate, n-C18:1), EC 3.1.1.5
   1-octadec-11-enoyl-sn-glycerol 3-phosphate + H2O → Glycerol 3-phosphate + H+ + octadecenoate (n-C18:1)  (cytoplasm)
   Genes: Metakosakonia_massiliensis_JC163.RAST.CDS.4777

91. anteisopentadecanoyl-glycerol-3-phosphate O-acyltransferase, EC 2.3.1.15
   fa4coa,Anteiso-C15:0 CoA Anteisopentadecanoyl-CoA + Glycerol 3-phosphate + H+ → 1-anteisopentadecanoyl-sn-glycerol 3-phosphate (12-methyl-tetradecanoyl, anteiso-C15) + CoA  (cytoplasm)
   Genes: Metakosakonia_massiliensis_JC163.RAST.CDS.3013 or (Metakosakonia_massiliensis_JC163.RAST.CDS.1587 and unknown gene)

92. anteisopentadecanoyl-1-acylglycerol-3-phosphate O-acyltransferase, EC 2.3.1.51
   1-anteisopentadecanoyl-sn-glycerol 3-phosphate (12-methyl-tetradecanoyl, anteiso-C15) + fa4coa,Anteiso-C15:0 CoA Anteisopentadecanoyl-CoA → CoA + H+ + 1,2-dianteisopentadecanoyl-sn-glycerol 3-phosphate (12-methyl-tetradecanoyl, anteiso-C15)  (cytoplasm)
   Genes: Metakosakonia_massiliensis_JC163.RAST.CDS.2443

93. anteisopentadecanoyl-phosphatidate cytidylyltransferase, EC 2.7.7.41
   CTP + H+ + 1,2-dianteisopentadecanoyl-sn-glycerol 3-phosphate (12-methyl-tetradecanoyl, anteiso-C15) → CDP-1,2-dianteisopentadecanoylglycerol (12-methyl-tetradecanoyl, anteiso-C15) + Diphosphate  (cytoplasm)
   Genes: Metakosakonia_massiliensis_JC163.RAST.CDS.3602 or Metakosakonia_massiliensis_JC163.RAST.CDS.1050

94. anteisopentadecanoyl-CDPdiacylglycerolsn-glycerol-3-phosphate 3-phosphatidyltransferase, EC 2.7.8.5
   CDP-1,2-dianteisopentadecanoylglycerol (12-methyl-tetradecanoyl, anteiso-C15) + Glycerol 3-phosphate → CMP + H+ + Phosphatidylglycerophosphate (12-methyl-tetradecanoyl, anteiso-C15)  (cytoplasm)
   Genes: Metakosakonia_massiliensis_JC163.RAST.CDS.1049 or Metakosakonia_massiliensis_JC163.RAST.CDS.707

95. anteisopentadecanoyl-Phosphatidylglycerophosphate phosphohydrolase, EC 3.1.3.27
   H2O + Phosphatidylglycerophosphate (12-methyl-tetradecanoyl, anteiso-C15) → Phosphatidylglycerol (12-methyl-tetradecanoyl, anteiso-C15) + phosphate  (cytoplasm)
   Genes: Metakosakonia_massiliensis_JC163.RAST.CDS.4395 or Metakosakonia_massiliensis_JC163.RAST.CDS.995

96. anteisopentadecanoyl-CDPdiacylglycerol-serine O-phosphatidyltransferase, EC 2.7.8.8
   CDP-1,2-dianteisopentadecanoylglycerol (12-methyl-tetradecanoyl, anteiso-C15) + L-serine → CMP + H+ + Phosphatidylserine (12-methyl-tetradecanoyl, anteiso-C15)  (cytoplasm)
   Genes: Metakosakonia_massiliensis_JC163.RAST.CDS.4

97. anteisopentadecanoyl-phosphatidylserine decarboxylase, EC 4.1.1.65
   H+ + Phosphatidylserine (12-methyl-tetradecanoyl, anteiso-C15) → CO2 + Phosphatidylethanolamine (12-methyl-tetradecanoyl, anteiso-C15)  (cytoplasm)
   Genes: Metakosakonia_massiliensis_JC163.RAST.CDS.3112 or Metakosakonia_massiliensis_JC163.RAST.CDS.3111

Subsystem: Glycerophospholipid metabolism